CDP-diacylglycerol biosynthesis in Kribbella albertanoniae

Class: Phospholipid metabolism. Proteins placed by automatic annotation (unreviewed entries).

Sub-pathway: CDP-diacylglycerol from sn-glycerol 3-phosphate
Step 3 of 3: phosphatidate cytidylyltransferase (EC 2.7.7.41). Genes: E1261_12510 (A0A4V2XRQ5)
  a 1,2-diacyl-sn-glycero-3-phosphate + CTP + H(+) = a CDP-1,2-diacyl-sn-glycerol + diphosphate [RHEA:16229]
